Retinol metabolism - Panthera pardus (leopard)
KEGG pathway ppad00830
Organism: Panthera pardus (leopard) (Eukaryotes > Animals > Mammals > Carnivora)
Genes are placed on KEGG's reference pathway by orthology. The organism may not use every step.
Class: Metabolism > Metabolism of cofactors and vitamins

## Reactions
* beta-Carotene => Retinal. beta-Carotene + Oxygen <=> 2 Retinal (R00032, EC 1.13.11.63). Catalysed by beta-carotene 15,15'-dioxygenase: BCO1 (109245649).
* Retinal => Retinoate. Retinal + NAD+ + H2O <=> Retinoate + NADH + H+ (R02123, EC 1.2.1.36). Catalysed by retinal dehydrogenase: ALDH1A2 (109262922), ALDH1A3 (109273343), ALDH1A1 (109275394).
* Retinoate => all-trans-Retinoyl-beta-glucuronide. Retinoate + UDP-glucuronate <=> all-trans-Retinoyl-beta-glucuronide + UDP (R02902, EC 2.4.1.17). Catalysed by glucuronosyltransferase: 109264873, 109278177, 109278196.
* Retinoate => all-trans-18-Hydroxyretinoic acid. Retinoate + [Reduced NADPH---hemoprotein reductase] + Oxygen <=> all-trans-18-Hydroxyretinoic acid + [Oxidized NADPH---hemoprotein reductase] + H2O (R08390, EC 1.14.14.1, 1.14.14.-). Catalysed by cytochrome P450 family 1 subfamily A1: CYP1A1 (109262691); cytochrome P450 family 2 subfamily B: CYP2B6 (109261476); cytochrome P450 family 26 subfamily A: CYP26A1 (109264664); cytochrome P450 family 26 subfamily B: CYP26B1 (109262761); cytochrome P450 family 26 subfamily C: CYP26C1 (109264665).
* Retinoate => all-trans-5,6-Epoxyretinoic acid. Retinoate + NADPH + H+ + Oxygen <=> all-trans-5,6-Epoxyretinoic acid + NADP+ + H2O (R08391, EC 1.14.14.1). Catalysed by cytochrome P450 family 2 subfamily B: CYP2B6; cytochrome P450 family 2 subfamily S1: CYP2S1 (109258032).
* Retinoate => all-trans-4-Hydroxyretinoic acid. Retinoate + [Reduced NADPH---hemoprotein reductase] + Oxygen <=> all-trans-4-Hydroxyretinoic acid + [Oxidized NADPH---hemoprotein reductase] + H2O (R08392, EC 1.14.14.1, 1.14.14.-). Catalysed by cytochrome P450 family 1 subfamily A1: CYP1A1; cytochrome P450 family 1 subfamily A2: CYP1A2 (109262688); cytochrome P450 family 2 subfamily B: CYP2B6; cytochrome P450 family 2 subfamily S1: CYP2S1; cytochrome P450 family 2 subfamily W1: CYP2W1 (109251103); cytochrome P450 family 26 subfamily A: CYP26A1; cytochrome P450 family 26 subfamily B: CYP26B1; cytochrome P450 family 26 subfamily C: CYP26C1.
* Retinal => Retinoate. Retinal + Oxygen + H2O <=> Retinoate + Hydrogen peroxide (R02125, EC 1.2.3.1). Catalysed by aldehyde oxidase: 109254456.
* 11-cis-Retinal <=> 11-cis-Retinol. 11-cis-Retinol + NAD+ <=> 11-cis-Retinal + NADH + H+ (R03048, EC 1.1.1.315, 1.1.1.-). Catalysed by 11-cis-retinol dehydrogenase / 3alpha-hydroxysteroid dehydrogenase: RDH5 (109270294); retinol dehydrogenase 10: RDH10 (109269348).
* 11-cis-Retinol => 11-cis-Retinyl palmitate. Palmitoyl-CoA + 11-cis-Retinol <=> CoA + 11-cis-Retinyl palmitate (R08381, EC 2.3.1.76). Catalysed by diacylglycerol O-acyltransferase 1: DGAT1 (109258372).
* 11-cis-Retinol => 11-cis-Retinyl palmitate. Palmitoylphosphatidylcholine + 11-cis-Retinol <=> 11-cis-Retinyl palmitate + 2-Acyl-sn-glycero-3-phosphocholine (R08389, EC 2.3.1.135). Catalysed by phosphatidylcholine-retinol O-acyltransferase: LRAT (109262496).
* 11-cis-Retinal <=> 11-cis-Retinol. 11-cis-Retinol + NADP+ <=> 11-cis-Retinal + NADPH + H+ (R08380, EC 1.1.1.-). Catalysed by retinol dehydrogenase 10: RDH10; retinol dehydrogenase 11: RDH11 (109268280).
* 9-cis-Retinol <=> 9-cis-Retinal. 9-cis-Retinol + NAD+ <=> 9-cis-Retinal + NADH + H+ (R08382, EC 1.1.1.315). Catalysed by 11-cis-retinol dehydrogenase / 3alpha-hydroxysteroid dehydrogenase: RDH5.
* 9-cis-Retinal => 9-cis-Retinoic acid. 9-cis-Retinal + Oxygen + H2O <=> 9-cis-Retinoic acid + Hydrogen peroxide (R08384, EC 1.2.3.1). Catalysed by aldehyde oxidase: 109254456.
* 9-cis-Retinal => 9-cis-Retinoic acid. 9-cis-Retinal + NAD+ + H2O <=> 9-cis-Retinoic acid + NADH + H+ (R08385, EC 1.2.1.36). Catalysed by retinal dehydrogenase: ALDH1A2, ALDH1A3, ALDH1A1.
* 9-cis-Retinol <=> 9-cis-Retinal. 9-cis-Retinol + NADP+ <=> 9-cis-Retinal + NADPH + H+ (R08383, EC 1.1.1.-). Catalysed by dehydrogenase/reductase SDR family member 4: 109254998; retinol dehydrogenase 11: RDH11; retinol dehydrogenase 12: RDH12 (109268278).
* Retinol <=> Retinal. Retinol + NAD+ <=> Retinal + NADH + H+ (R02124, EC 1.1.1.1, 1.1.1.105). Catalysed by S-(hydroxymethyl)glutathione dehydrogenase / alcohol dehydrogenase: ADH5 (109247164); retinol dehydrogenase / 3alpha-hydroxysteroid dehydrogenase: DHRS9 (109272518); retinol dehydrogenase 16: RDH16 (109270353); 17beta-estradiol 17-dehydrogenase / all-trans-retinol dehydrogenase (NAD+) / 3alpha(17beta)-hydroxysteroid dehydrogenase (NAD+): HSD17B6 (109270351); alcohol dehydrogenase 1/7: 109247202; alcohol dehydrogenase 4: ADH4 (109247175); all-trans-retinol dehydrogenase (NAD+): SDR16C5 (109250295); dehydrogenase/reductase SDR family member 7C: DHRS7C (109245875).
* Retinol => Retinyl ester. Acyl-CoA + Retinol <=> CoA + Retinyl ester (R02366, EC 2.3.1.76). Catalysed by diacylglycerol O-acyltransferase 1: DGAT1; diacylglycerol O-acyltransferase 2-like protein 4: AWAT2 (109254591).
* Retinyl ester => Retinol. Retinyl palmitate + H2O <=> Retinol + Hexadecanoic acid (R02368, EC 3.1.1.-). Catalysed by patatin-like phospholipase domain-containing protein 4: PNPLA4 (109248265).
* Retinol <=> Retinyl palmitate. Palmitoyl-CoA + Retinol <=> CoA + Retinyl palmitate (R02367, EC 2.3.1.76). Catalysed by diacylglycerol O-acyltransferase 1: DGAT1; diacylglycerol O-acyltransferase 2-like protein 4: AWAT2.
* Retinol => all-trans-13,14-Dihydroretinol. all-trans-13,14-Dihydroretinol + Acceptor <=> Retinol + Reduced acceptor (R07163, EC 1.3.99.23). Catalysed by all-trans-retinol 13,14-reductase: RETSAT (109263729).
* Retinol <=> Retinal. Retinol + NADP+ <=> Retinal + NADPH + H+ (R08379, EC 1.1.1.300, 1.1.1.-). Catalysed by short-chain dehydrogenase/reductase 3: DHRS3 (109274137); dehydrogenase/reductase SDR family member 4: 109254998; retinol dehydrogenase 8: RDH8 (109254134); retinol dehydrogenase 10: RDH10; retinol dehydrogenase 11: RDH11; retinol dehydrogenase 12: RDH12; retinol dehydrogenase 13: RDH13 (109259903).
* Retinol => Retinyl ester. Phosphatidylcholine + Retinol <=> 2-Acyl-sn-glycero-3-phosphocholine + Retinyl ester (R08387, EC 2.3.1.135). Catalysed by phosphatidylcholine-retinol O-acyltransferase: LRAT.
* Retinyl ester => 11-cis-Retinol. Retinyl ester + H2O <=> 11-cis-Retinol + Fatty acid (R08388, EC 3.1.1.64). Catalysed by retinoid isomerohydrolase / lutein isomerase: RPE65 (109266700).
* Retinol => all-trans-3,4-Didehydroretinol. Retinol + 2 Reduced adrenal ferredoxin + 2 H+ + Oxygen <=> all-trans-3,4-Didehydroretinol + 2 Oxidized adrenal ferredoxin + 2 H2O (R11952, EC 1.14.19.53). Catalysed by all-trans-retinol 3,4-desaturase: CYP27C1 (109278795).
